# Glycerophospholipid metabolism - Glutamicibacter nicotianae
KEGG pathway gnc00564
Organism: Glutamicibacter nicotianae (Prokaryotes > Bacteria > Actinomycetota > Glutamicibacter)
Projected from a reference pathway through KEGG orthologs, so not all of it need apply to this organism.
Class: Metabolism > Lipid metabolism

[Reactions]
- Phosphatidate => CDP-diacylglycerol. CTP + Phosphatidate <=> Diphosphate + CDP-diacylglycerol (R01799, EC 2.7.7.41). Catalysed by phosphatidate cytidylyltransferase: QQS42_04955.
- 1,2-Diacyl-sn-glycerol => Phosphatidate. ATP + 1,2-Diacyl-sn-glycerol <=> ADP + Phosphatidate (R02240, EC 2.7.1.107). Catalysed by diacylglycerol kinase (ATP): QQS42_10880.
- sn-Glycero-3-phosphocholine => sn-Glycerol 3-phosphate + Choline. sn-Glycero-3-phosphocholine + H2O <=> Choline + sn-Glycerol 3-phosphate (R01030, EC 3.1.4.46). Catalysed by glycerophosphoryl diester phosphodiesterase: QQS42_15860, QQS42_00220, QQS42_00850, QQS42_02315.
- sn-Glycerol 3-phosphate <=> Glycerone phosphate. sn-Glycerol 3-phosphate + NAD+ <=> Glycerone phosphate + NADH + H+ (R00842, EC 1.1.1.94). Catalysed by glycerol-3-phosphate dehydrogenase (NAD(P)+): QQS42_07330.
- 1-Acyl-sn-glycerol 3-phosphate => Phosphatidate. Phosphatidate + CoA <=> 1-Acyl-sn-glycerol 3-phosphate + Acyl-CoA (R02241, EC 2.3.1.51). Catalysed by 1-acyl-sn-glycerol-3-phosphate acyltransferase: QQS42_06005, QQS42_09885.
- sn-Glycerol 3-phosphate <=> Glycerone phosphate. sn-Glycerol 3-phosphate + NADP+ <=> Glycerone phosphate + NADPH + H+ (R00844, EC 1.1.1.94). Catalysed by glycerol-3-phosphate dehydrogenase (NAD(P)+): QQS42_07330.
- sn-Glycerol 3-phosphate <=> Glycerone phosphate. sn-Glycerol 3-phosphate + FAD <=> Glycerone phosphate + FADH2 (R00848, EC 1.1.5.3). Catalysed by glycerol-3-phosphate dehydrogenase: QQS42_08575.
- sn-Glycerol 3-phosphate => CDP-glycerol. CTP + sn-Glycerol 3-phosphate <=> Diphosphate + CDP-glycerol (R00856, EC 2.7.7.39). Catalysed by glycerol-3-phosphate cytidylyltransferase: QQS42_07420.
- sn-Glycero-3-phosphoethanolamine => Ethanolamine + sn-Glycerol 3-phosphate. sn-Glycero-3-phosphoethanolamine + H2O <=> Ethanolamine + sn-Glycerol 3-phosphate (R01470, EC 3.1.4.46). Catalysed by glycerophosphoryl diester phosphodiesterase: QQS42_15860, QQS42_00220, QQS42_00850, QQS42_02315.
- CDP-diacylglycerol => Phosphatidylglycerophosphate. CDP-diacylglycerol + sn-Glycerol 3-phosphate <=> CMP + Phosphatidylglycerophosphate (R01801, EC 2.7.8.5). Catalysed by CDP-diacylglycerol---glycerol-3-phosphate 3-phosphatidyltransferase: pgsA (QQS42_05490).
- CDP-diacylglycerol + Phosphatidylglycerol => Cardiolipin. Phosphatidylglycerol + CDP-diacylglycerol <=> Cardiolipin + CMP (R02030, EC 2.7.8.41). Catalysed by cardiolipin synthase (CMP-forming): QQS42_11325.
- Phosphatidylglycerol => Cardiolipin. 2 Phosphatidylglycerol <=> Cardiolipin + Glycerol (R07390, EC 2.7.8.-). Catalysed by cardiolipin synthase A/B: cls (QQS42_12860).
